Roseitalea-porphyridii (paromita98/RECONSTRUCTION-OF-GENOME-SCALE-METABOLIC-MODEL): pyruvate fermentation to acetate VIII
Organism: Roseitalea porphyridii
3 reactions and 13 genes.

reaction | equation | compartment | EC | gene rule | PMID
pyruvate:thiamin diphosphate acetaldehydetransferase (decarboxylating) | H+ + Pyruvate + TPP → CO2 + 2-Hydroxyethyl-ThPP | cytosol | 2.2.1.6, 4.1.3.18 | (NZ_CP036532_1_2675862_2674126 or NZ_CP036532_1_3106745_3105153) and NZ_CP036532_1_907990_908997 | -
Acetaldehyde:NADP+ oxidoreductase | H2O + NADP + Acetaldehyde → 2 H+ + NADPH + Acetate | cytosol | 1.2.1.4 | NZ_CP036532_1_1265319_1264015 or NZ_CP036532_1_2249264_2247795 or NZ_CP036532_1_3247791_3246301 or NZ_CP036532_1_3283718_3282306 or NZ_CP036532_1_577735_579153 or NZ_CP036532_1_674100_675512 | -
6-Oxohexanoate:NADP oxidoreductase | H2O + NADP + 6-Oxohexanoate ⇌ 2 H+ + NADPH + Adipate | cytosol | 1.2.1.4 | NZ_CP036532_1_1265319_1264015 or NZ_CP036532_1_2038252_2039673 or NZ_CP036532_1_2249264_2247795 or NZ_CP036532_1_2904994_2906442 or NZ_CP036532_1_3247791_3246301 or NZ_CP036532_1_3283751_3282312 or NZ_CP036532_1_577735_579153 or NZ_CP036532_1_674088_675524 | -